Organism: Ovis aries

Receptors in cell-cell communication lists:
- APP (Amyloid-beta precursor protein (Fragment)): listed by ConnectomeDB2025; inferred from the human pair; PMID 35074912

Ligand: MDGA1